L-lysine degradation via saccharopine pathway in Paenirhizobium selenitireducens ATCC BAA-1503

Class: Amino-acid degradation. Proteins placed by automatic annotation (unreviewed entries).

Sub-pathway: glutaryl-CoA from L-lysine
Step 6 of 6: dihydrolipoyllysine-residue succinyltransferase (EC 2.3.1.61). Genes: RHIZ70_3515 (A0A376AJH3)
  N(6)-[(R)-dihydrolipoyl]-L-lysyl-[protein] + succinyl-CoA = N(6)-[(R)-S(8)-succinyldihydrolipoyl]-L-lysyl-[protein] + CoA [RHEA:15213]
